Pathway: Glutathione metabolism - Syngnathoides biaculeatus (alligator pipefish)
KEGG pathway sbia00480
Organism: Syngnathoides biaculeatus (alligator pipefish) (Eukaryotes > Animals > Fishes > other Teleostei)
Genes are placed on KEGG's reference pathway by orthology. The organism may not use every step.
Class: Metabolism > Metabolism of other amino acids

## Glutathione biosynthesis, glutamate => glutathione (module M00118, complete in this genome)
Step 1: L-Glutamate => gamma-L-Glutamyl-L-cysteine. ATP + L-Glutamate + L-Cysteine <=> ADP + Orthophosphate + gamma-L-Glutamyl-L-cysteine (R00894, EC 6.3.2.2). Catalysed by glutamate---cysteine ligase catalytic subunit: gclc (133509857); glutamate---cysteine ligase regulatory subunit: gclm (133503349).
Step 2: gamma-L-Glutamyl-L-cysteine => Glutathione. ATP + gamma-L-Glutamyl-L-cysteine + Glycine <=> ADP + Orthophosphate + Glutathione (R00497, EC 6.3.2.3). Catalysed by glutathione synthase: gss (133507831).

## Further reactions
- gamma-L-Glutamyl-L-cysteine => L-Cysteine + 5-Oxoproline. gamma-L-Glutamyl-L-cysteine <=> 5-Oxoproline + L-Cysteine (R02743, EC 4.3.2.9). Catalysed by gamma-glutamylcyclotransferase: ggcta (133501501).
- 5-Oxoproline => L-Glutamate. ATP + 5-Oxoproline + 2 H2O <=> ADP + Orthophosphate + L-Glutamate (R00251, EC 3.5.2.9). Catalysed by 5-oxoprolinase (ATP-hydrolysing): oplah (133492569).
- NADPH + Glutathione disulfide => NADP+ + Glutathione. 2 Glutathione + NADP+ <=> Glutathione disulfide + NADPH + H+ (R00115, EC 1.8.1.7). Catalysed by glutathione reductase (NADPH): gsr (133508456).
- Glutathione => Glutathione disulfide. Hydrogen peroxide + 2 Glutathione <=> Glutathione disulfide + 2 H2O (R00274, EC 1.11.1.9). Catalysed by glutathione peroxidase: gpx9 (133495180), gpx8 (133499434), gpx7 (133503752), gpx1b (133508144), gpx3 (133508348), gpx2 (133513475).
- Glutathione => Cys-Gly + L-Glutamate. Glutathione + H2O <=> Cys-Gly + L-Glutamate (R00494, EC 3.4.19.13). Catalysed by gamma-glutamyltranspeptidase / glutathione hydrolase: 133496378; gamma-glutamyltranspeptidase / glutathione hydrolase / leukotriene-C4 hydrolase: ggt5b (133490800), ggt5a (133498946), ggt1a (133499745), 133515247.
- Cys-Gly => Glycine + L-Cysteine. Cys-Gly + H2O <=> L-Cysteine + Glycine (R00899, EC 3.4.11.1, 3.4.11.2). Catalysed by leucyl aminopeptidase: zgc:152830 (133499178); aminopeptidase N: 133498211, anpepb.1 (133501745), anpeplb (133502635); cytosol aminopeptidase: lap3 (133506184).
- Glutathione + L-Amino acid => (5-L-Glutamyl)-L-amino acid + Cys-Gly. Glutathione + L-Amino acid <=> Cys-Gly + (5-L-Glutamyl)-L-amino acid (R01262, EC 2.3.2.2). Catalysed by gamma-glutamyltranspeptidase / glutathione hydrolase: 133496378; gamma-glutamyltranspeptidase / glutathione hydrolase / leukotriene-C4 hydrolase: ggt5b, ggt5a, ggt1a, 133515247.
- (5-L-Glutamyl)-L-amino acid <=> 5-Oxoproline + L-Amino acid (R03749, EC 4.3.2.9). Catalysed by gamma-glutamylcyclotransferase: ggcta.
- Glutathione => Glutathione disulfide. Insulin + 2 Glutathione <=> Reduced insulin + Glutathione disulfide (R02824, EC 1.8.4.2). Catalysed by protein-disulfide reductase (glutathione): txndc12 (133510678).
- Glutathione => Glutathione disulfide. Lipid hydroperoxide + 2 Glutathione <=> Lipid + Glutathione disulfide + 2 H2O (R03167, EC 1.11.1.12). Catalysed by phospholipid-hydroperoxide glutathione peroxidase: gpx4a (133503717), 133511306.
- RX + Glutathione => R-S-Glutathione. RX + Glutathione <=> Halide + R-S-Glutathione (R03522, EC 2.5.1.18). Catalysed by glutathione S-transferase: 133493873, 133493875, gstt1a (133498941), 133499034, 133499040, 133509770, gsta.1 (133510093), mgst3a (133510485), mgst3b (133512971), 133513737; glutathione S-transferase kappa 1: 133500743; glutathione transferase: lancl1 (133506563).
- R-S-Glutathione => R-S-Cysteinylglycine + L-Glutamate. R-S-Glutathione + H2O <=> R-S-Cysteinylglycine + L-Glutamate (R03916, EC 2.3.2.2). Catalysed by gamma-glutamyltranspeptidase / glutathione hydrolase: 133496378; gamma-glutamyltranspeptidase / glutathione hydrolase / leukotriene-C4 hydrolase: ggt5b, ggt5a, ggt1a, 133515247.
- R-S-Cysteinylglycine => S-Substituted L-cysteine + Glycine. R-S-Cysteinylglycine + H2O <=> S-Substituted L-cysteine + Glycine (R04951, EC 3.4.11.1, 3.4.11.2). Catalysed by leucyl aminopeptidase: zgc:152830; aminopeptidase N: 133498211, anpepb.1, anpeplb; cytosol aminopeptidase: lap3.
- Glutathione => Glutathione disulfide. Protein dithiol + Glutathione disulfide <=> Protein disulfide + 2 Glutathione (R03915, EC 1.8.4.2). Catalysed by protein-disulfide reductase (glutathione): txndc12.
- Glutathione <=> Cys-Gly + 5-Oxoproline (R11861, EC 4.3.2.7). Catalysed by glutathione-specific gamma-glutamylcyclotransferase: chac2 (133495678), chac1 (133496461), 133513434.
- Glutathione => Glutathione disulfide. 2 Glutathione + ROOH <=> Glutathione disulfide + H2O + ROH (R12578, EC 1.11.1.27). Catalysed by peroxiredoxin 6: prdx6 (133503313).
- Spermidine => Spermine. S-Adenosylmethioninamine + Spermidine <=> 5'-Methylthioadenosine + Spermine (R02869, EC 2.5.1.22). Catalysed by spermine synthase: sms (133491607).
- Tryparedoxin => Tryparedoxin disulfide. 2'-Deoxyribonucleoside diphosphate + Tryparedoxin disulfide + H2O <=> Ribonucleoside diphosphate + Tryparedoxin (R08363, EC 1.17.4.1). Catalysed by ribonucleoside-diphosphate reductase subunit M1: rrm1 (133505169); ribonucleoside-diphosphate reductase subunit M2: 133496318, 133497016.
- Trypanothione => Trypanothione disulfide. 2'-Deoxyribonucleoside diphosphate + Trypanothione disulfide + H2O <=> Ribonucleoside diphosphate + Trypanothione (R08364, EC 1.17.4.1). Catalysed by ribonucleoside-diphosphate reductase subunit M1: rrm1; ribonucleoside-diphosphate reductase subunit M2: 133496318, 133497016.
- NADP+ => NADPH. Isocitrate + NADP+ <=> 2-Oxoglutarate + CO2 + NADPH + H+ (R00267, EC 1.1.1.42). Catalysed by isocitrate dehydrogenase: idh2 (133502472), idh1 (133511867).
- NADP+ => NADPH. 6-Phospho-D-gluconate + NADP+ <=> D-Ribulose 5-phosphate + CO2 + NADPH + H+ (R01528, EC 1.1.1.44). Catalysed by 6-phosphogluconate dehydrogenase: pgd (133508257).
- NADP+ => NADPH. beta-D-Glucose 6-phosphate + NADP+ <=> D-Glucono-1,5-lactone 6-phosphate + NADPH + H+ (R02736, EC 1.1.1.363, 1.1.1.49). Catalysed by glucose-6-phosphate 1-dehydrogenase: g6pd (133513115).
- L-Ornithine => Putrescine. L-Ornithine <=> Putrescine + CO2 (R00670, EC 4.1.1.17). Catalysed by ornithine decarboxylase: odc1 (133513602).
- Putrescine => Spermidine. S-Adenosylmethioninamine + Putrescine <=> 5'-Methylthioadenosine + Spermidine (R01920, EC 2.5.1.16). Catalysed by spermidine synthase: srm (133508329).
- Cadaverine => Aminopropylcadaverine. S-Adenosylmethioninamine + Cadaverine <=> 5'-Methylthioadenosine + Aminopropylcadaverine (R08359, EC 2.5.1.16). Catalysed by spermidine synthase: srm.

## Modules complete in this genome
- Glutathione biosynthesis, glutamate => glutathione (M00118)
